Minicystis-rosea (paromita98/RECONSTRUCTION-OF-GENOME-SCALE-METABOLIC-MODEL): folate transformations II
Organism: Minicystis rosea
16 reactions and 5 genes.

1. 5-Methyltetrahydrofolate:L-homocysteine S-methyltransferase (rxn00693_c0), EC 2.1.1.13
   Homocysteine + 5-Methyltetrahydrofolate -> L-Methionine + Tetrahydrofolate  (cytosol)
   Genes: NZ_CP016211_1_8143512_8147219

2. 5,6,7,8-Tetrahydrofolate:NAD+ oxidoreductase (rxn00684_c0), EC 1.5.1.3, 1.5.1.4
   NAD + Tetrahydrofolate <-> H+ + NADH + Dihydrofolate  (cytosol)

3. 5,6,7,8-Tetrahydrofolate:NADP+ oxidoreductase (rxn00686_c0), EC 1.5.1.3, 1.5.1.4
   NADP + Tetrahydrofolate <-> H+ + NADPH + Dihydrofolate  (cytosol)

4. Dihydrofolate:NAD+ oxidoreductase (rxn01601_c0), EC 1.5.1.3, 1.5.1.4
   NAD + Dihydrofolate <-> H+ + NADH + Folate  (cytosol)

5. Dihydrofolate:NADP+ oxidoreductase (rxn01602_c0), EC 1.5.1.3, 1.5.1.4
   H+ + NADPH + Folate -> NADP + Dihydrofolate  (cytosol)

6. 5,6,7,8-tetrahydrofolate:NADP+ oxidoreductase (rxn12649_c0), EC 1.5.1.3, 1.5.1.4
   2 H+ + 2 NADPH + Folate -> 2 NADP + Tetrahydrofolate  (cytosol)

7. Formate:tetrahydrofolate ligase (ADP-forming) (rxn00690_c0), EC 6.3.4.3
   ATP + Formate + Tetrahydrofolate -> ADP + Phosphate + 10-Formyltetrahydrofolate  (cytosol)
   Genes: NZ_CP016211_1_6557590_6559266

8. 5,10-Methenyltetrahydrofolate 5-hydrolase(decyclizing) (rxn01211_c0), EC 3.5.4.9
   H2O + 5-10-Methenyltetrahydrofolate <-> H+ + 10-Formyltetrahydrofolate  (cytosol)
   Genes: NZ_CP016211_1_5527996_5528826

9. 5,10-Methylenetetrahydrofolate:glycine hydroxymethyltransferase (rxn00692_c0), EC 2.1.2.1
   H2O + Glycine + 5-10-Methylenetetrahydrofolate <-> L-Serine + Tetrahydrofolate  (cytosol)
   Genes: NZ_CP016211_1_8272502_8273758

10. 5,10-methylenetetrahydromethanopterin:glycine hydroxymethyltransferase (rxn15964_c0), EC 2.1.2.1
   L-Serine + H4MPT -> H2O + Glycine + 5,10-Methylenetetrahydromethanopterin  (cytosol)
   Genes: NZ_CP016211_1_8272502_8273758

11. TMDSf (rxn11007_c0), EC 2.1.1.45
   5-10-Methylenetetrahydrofolate + dUMP + FMNH2 <-> H+ + FMN + Tetrahydrofolate + dTMP  (cytosol)

12. 5,6,7,8-Tetrahydrofolate:NAD+ oxidoreductase (rxn14120_c0), EC 1.5.1.3, 1.5.1.4
   2 H+ + 2 NADH + Folate -> 2 NAD + Tetrahydrofolate  (cytosol)

13. 5,10-methylenetetrahydrofolate:NADP+ oxidoreductase (rxn00907_c0), EC 1.5.1.5
   NADP + 5-10-Methylenetetrahydrofolate <-> NADPH + 5-10-Methenyltetrahydrofolate  (cytosol)
   Genes: NZ_CP016211_1_5527984_5528820

14. 5,10-Methylenetetrahydrofolate:dUMP C-methyltransferase (rxn01520_c0), EC 2.1.1.45
   5-10-Methylenetetrahydrofolate + dUMP -> Dihydrofolate + dTMP  (cytosol)

15. 5-Formyltetrahydrofolate cyclo-ligase (ADP-forming) (rxn01653_c0), EC 6.3.3.2
   ATP + 5-Formyltetrahydrofolate -> ADP + Phosphate + 5-10-Methenyltetrahydrofolate  (cytosol)

16. 5-methyltetrahydropteroyltri-L-glutamate:L-selenohomocysteine Se-methyltransferase (rxn16206_c0), EC 2.1.1.13
   5-Methyltetrahydropteroyltri-L-glutamate + Selenohomocysteine <-> Tetrahydropteroyltri-L-glutamate + Selenomethionine  (cytosol)
   Genes: NZ_CP016211_1_8143512_8147219